Valine, leucine and isoleucine biosynthesis in Neosartorya fischeri (strain ATCC 1020 / DSM 3700 / FGSC A1164 / NRRL 181)
Subsystem of Path2Models BMID000000141282, a genome-scale metabolic model of Neosartorya fischeri (strain ATCC 1020 / DSM 3700 / FGSC A1164 / NRRL 181). It holds 22 reactions and 18 genes.
The model assigns no subsystems; reactions are grouped by the KEGG pathway of their KEGG reaction, so a group may be only a fragment of its pathway. Arrows are two-way because the pipeline did not curate directions.

reaction | equation | compartment | EC | gene rule | PMID
MNXR6714_i: 2-Acetolactate methylmutase | 3-hydroxy-3-methyl-2-oxobutanoate ⇌ 2-acetyllactate | intracellular | 1.1.1.86, 5.4.99.3 | NFIA_062770 | -
MNXR392_i: pyruvate:pyruvate acetaldehydetransferase (decarboxylating) | H(+) + 2 pyruvate ⇌ CO(2) + 2-acetyllactate | intracellular | 2.2.1.6, 4.1.3.18 | NFIA_041920 or NFIA_066960 or NFIA_109010 | -
MNXR14719_i: (2R,3S)-3-methylmalate:NAD+ oxidoreductase | NADH(2-) + CO(2) + 2-oxobutanoate ⇌ D-erythro-3-methylmalate(2-) + NAD(+) | intracellular | 1.1.1.85, 1.1.1.n5 | leu2A [NFIA_009550] or NFIA_059550 | -
MNXR3132_i: 3-Isopropylmalate:NAD+ oxidoreductase | H(+) + NADH(2-) + (2S)-2-isopropyl-3-oxosuccinate(2-) ⇌ NAD(+) + (2R,3S)-3-isopropylmalate(2-) | intracellular | 1.1.1.85 | leu2A [NFIA_009550] or NFIA_059550 | -
MNXR3133_i: 3-Isopropylmalate hydro-lyase | (2R,3S)-3-isopropylmalate(2-) ⇌ 2-isopropylmaleate(2-) + H2O | intracellular | 4.2.1.33 | luA [NFIA_086540] | -
MNXR3134_i: 2-Isopropylmalate hydro-lyase | (2S)-2-isopropylmalate(2-) ⇌ 2-isopropylmaleate(2-) + H2O | intracellular | 4.2.1.33 | luA [NFIA_086540] | -
MNXR5732_i: L-leucine:NAD+ oxidoreductase (deaminating) | H(+) + NADH(2-) + NH4(+) + 4-methyl-2-oxopentanoate ⇌ L-leucine zwitterion + H2O + NAD(+) | intracellular | 1.4.1.9 | NFIA_022950 or NFIA_085800 or NFIA_109980 | -
MNXR31792_i: L-Leucine:2-oxoglutarate aminotransferase | 4-methyl-2-oxopentanoate + L-glutamate ⇌ L-leucine zwitterion + 2-oxoglutarate | intracellular | 2.6.1.42, 2.6.1.6, 2.6.1.67 | NFIA_022950 or NFIA_085800 or NFIA_109980 | -
MNXR32586_i: L-Valine:2-oxoglutarate aminotransferase | 3-methyl-2-oxobutanoate + L-glutamate ⇌ L-valine zwitterion + 2-oxoglutarate | intracellular | 2.6.1.42, 2.6.1.6 | NFIA_022950 or NFIA_085800 or NFIA_109980 | -
MNXR31743_i: L-Isoleucine:2-oxoglutarate aminotransferase | 2-oxoglutarate + L-isoleucine zwitterion ⇌ (S)-3-methyl-2-oxovalerate + L-glutamate | intracellular | 2.6.1.42, 2.6.1.67 | NFIA_022950 or NFIA_085800 or NFIA_109980 | -
MNXR1536_i: (R)-2,3-Dihydroxy-3-methylpentanoate hydro-lyase | H2O + (S)-3-methyl-2-oxovalerate ⇌ (2R,3R)-2,3-dihydroxy-3-methylpentanoate | intracellular | 4.2.1.9 | ilv3C [NFIA_017400] or ilv3B [NFIA_021110] or NFIA_042060 or ilv3 [NFIA_089370] or NFIA_091550 | -
MNXR15892_i: (R)-2,3-Dihydroxy-3-methylpentanoate:NADP+ oxidoreductase (isomerizing) | H(+) + (R)-3-hydroxy-3-methyl-2-oxopentanoate + NADPH ⇌ (2R,3R)-2,3-dihydroxy-3-methylpentanoate + NADP(+) | intracellular | 1.1.1.86 | NFIA_062770 | -
MNXR15675_i: (R)-2,3-Dihydroxy-3-methylbutanoate:NADP+ oxidoreductase (isomerizing) | H(+) + 3-hydroxy-3-methyl-2-oxobutanoate + NADPH ⇌ NADP(+) + 2,3-dihydroxy-3-methylbutanoate | intracellular | 1.1.1.86 | NFIA_062770 | -
MNXR1535_i: 2,3-Dihydroxy-3-methylbutanoate hydro-lyase | 2,3-dihydroxy-3-methylbutanoate ⇌ H2O + 3-methyl-2-oxobutanoate | intracellular | 4.2.1.9 | ilv3C [NFIA_017400] or ilv3B [NFIA_021110] or NFIA_042060 or ilv3 [NFIA_089370] or NFIA_091550 | -
MNXR3135_i: acetyl-CoA:3-methyl-2-oxobutanoate C-acetyltransferase (thioester-hydrolysing, carboxymethyl-forming) | H2O + acetyl-CoA(4-) + 3-methyl-2-oxobutanoate ⇌ H(+) + CoA + (2S)-2-isopropylmalate(2-) | intracellular | 2.3.3.13, 4.1.3.12 | NFIA_010410 | -
MNXR5342_i: L-Valine:pyruvate aminotransferase | 3-methyl-2-oxobutanoate + L-alanine zwitterion ⇌ L-valine zwitterion + pyruvate | intracellular | 2.6.1.66 | NFIA_022950 or NFIA_085800 or NFIA_109980 | -
MNXR385_i: pyruvate:2-oxobutanoate acetaldehydetransferase (decarboxylating) | H(+) + 2-oxobutanoate + pyruvate ⇌ (S)-2-hydroxy-2-ethyl-3-oxobutanoate + CO(2) | intracellular | 2.2.1.6, 4.1.3.18 | NFIA_041920 or NFIA_066960 or NFIA_109010 | -
MNXR15893_i: (S)-2-Aceto-2-hydroxybutanoate:NADP+ oxidoreductase (isomerizing) | (S)-2-hydroxy-2-ethyl-3-oxobutanoate ⇌ (R)-3-hydroxy-3-methyl-2-oxopentanoate | intracellular | 1.1.1.86, 5.4.99.3 | NFIA_062770 | -
MNXR3962_i: R01652 | H(+) + (2S)-2-isopropyl-3-oxosuccinate(2-) ⇌ CO(2) + 4-methyl-2-oxopentanoate | intracellular | 1.1.1.85 | leu2A [NFIA_009550] or NFIA_059550 | -
MNXR14818_i: L-Valine:NAD+ oxidoreductase(deaminating) | H(+) + NADH(2-) + NH4(+) + 3-methyl-2-oxobutanoate ⇌ L-valine zwitterion + H2O + NAD(+) | intracellular | 1.4.1.23, 1.4.1.9 | NFIA_022950 or NFIA_085800 or NFIA_109980 | -
MNXR14982_i: L-Isoleucine:NAD+ oxidoreductase(deaminating) | H2O + L-isoleucine zwitterion + NAD(+) ⇌ H(+) + NADH(2-) + NH4(+) + (S)-3-methyl-2-oxovalerate | intracellular | 1.4.1.9 | NFIA_022950 or NFIA_085800 or NFIA_109980 | -
MNXR5058_i: L-threonine ammonia-lyase (2-oxobutanoate-forming) | NH4(+) + 2-oxobutanoate ⇌ L-threonine zwitterion | intracellular | 4.3.1.19 | NFIA_062780 or NFIA_108060 | -

Genes: NFIA_062780, NFIA_108060, NFIA_022950, NFIA_085800, NFIA_109980, leu2A, NFIA_059550, NFIA_062770, luA, NFIA_010410, ilv3C, ilv3B, NFIA_042060, ilv3, NFIA_091550, NFIA_041920, NFIA_066960, NFIA_109010